Peptidoglycan recycling in Martelella mediterranea

Class: Cell wall biogenesis. Proteins placed by automatic annotation (unreviewed entries).

Member: anhydro-N-acetylmuramic acid kinase (EC 2.7.1.170). Genes: anmK (EDC90_101126, A0A4R3NST9)
  1,6-anhydro-N-acetyl-beta-muramate + ATP + H2O = N-acetyl-D-muramate 6-phosphate + ADP + H(+) [RHEA:24952]
Member: N-acetylmuramic acid 6-phosphate etherase (EC 4.2.1.126). Genes: murQ (EDC90_101188, A0A4R3NSZ8)
  N-acetyl-D-muramate 6-phosphate + H2O = N-acetyl-D-glucosamine 6-phosphate + (R)-lactate [RHEA:26410]
